One carbon pool by folate - Novosphingobium capsulatum
KEGG pathway ncp00670
Organism: Novosphingobium capsulatum (Prokaryotes > Bacteria > Alphaproteobacteria > Novosphingobium)
The steps and any description are KEGG's general ones. This genome's genes are matched to them by orthology.
Only part of this genome's gene assignments is listed here.
Class: Metabolism > Metabolism of cofactors and vitamins

[C1-unit interconversion, prokaryotes (module M00140, partly present)]
(1) Tetrahydrofolate <=> 5,10-Methylenetetrahydrofolate. 5,10-Methylenetetrahydrofolate + Glycine + H2O <=> Tetrahydrofolate + L-Serine (R00945, EC 2.1.2.1). Catalysed by glycine hydroxymethyltransferase: glyA (U0041_14080).
(2) 5,10-Methylenetetrahydrofolate <=> 5,10-Methenyltetrahydrofolate. 5,10-Methylenetetrahydrofolate + NADP+ <=> 5,10-Methenyltetrahydrofolate + NADPH (R01220, EC 1.5.1.5). Catalysed by methylenetetrahydrofolate dehydrogenase (NADP+) / methenyltetrahydrofolate cyclohydrolase: folD (U0041_02600), folD (U0041_11915).
(3) 5,10-Methenyltetrahydrofolate <=> 10-Formyltetrahydrofolate. 5,10-Methenyltetrahydrofolate + H2O <=> 10-Formyltetrahydrofolate + H+ (R01655, EC 3.5.4.9). Catalysed by methylenetetrahydrofolate dehydrogenase (NADP+) / methenyltetrahydrofolate cyclohydrolase: folD.
(4) 10-Formyltetrahydrofolate <=> Tetrahydrofolate. Reaction R00943.

[Methionine degradation (module M00035, partly present)]
(1) L-Methionine => S-Adenosyl-L-methionine. Orthophosphate + Diphosphate + S-Adenosyl-L-methionine <=> ATP + L-Methionine + H2O (R00177, EC 2.5.1.6). Catalysed by S-adenosylmethionine synthetase: metK (U0041_01790).
(2) S-Adenosyl-L-methionine => S-Adenosyl-L-homocysteine. Reaction R04858.
(3) S-Adenosyl-L-homocysteine => L-Homocysteine. S-Adenosyl-L-homocysteine + H2O <=> Adenosine + L-Homocysteine (R00192, EC 3.13.2.1). Catalysed by adenosylhomocysteinase: ahcY (U0041_13360).
(4) L-Serine + L-Homocysteine => L-Cystathionine. Reaction R01290.

[Further reactions]
* Choline => Betaine aldehyde. Choline + Acceptor <=> Betaine aldehyde + Reduced acceptor (R01025, EC 1.1.99.1). Catalysed by choline dehydrogenase: betA (U0041_03630).
* Tetrahydrofolate <=> 5,10-Methylenetetrahydrofolate. [Protein]-S8-aminomethyldihydrolipoyllysine + Tetrahydrofolate <=> Dihydrolipoylprotein + 5,10-Methylenetetrahydrofolate + Ammonia (R04125, EC 2.1.2.10). Catalysed by glycine cleavage system T protein (aminomethyltransferase): gcvT (U0041_12345).
* 5,10-Methylenetetrahydrofolate <=> Dihydrofolate. dUMP + 5,10-Methylenetetrahydrofolate <=> Dihydrofolate + dTMP (R02101, EC 2.1.1.45). Catalysed by thymidylate synthase: thyA (U0041_13235).
* 5,10-Methenyltetrahydrofolate => Folinic acid. Folinic acid <=> 5,10-Methenyltetrahydrofolate + H2O (R02300, EC 2.1.2.10). Catalysed by glycine cleavage system T protein (aminomethyltransferase): gcvT.
* 5,10-Methenyltetrahydrofolate => Tetrahydrofolate. 5'-Phosphoribosylglycinamide + 5,10-Methenyltetrahydrofolate + H2O <=> 5'-Phosphoribosyl-N-formylglycinamide + Tetrahydrofolate (R04326, EC 2.1.2.2). Catalysed by phosphoribosylglycinamide formyltransferase 1: purN (U0041_06585).
* 10-Formyltetrahydrofolate => Tetrahydrofolate. 10-Formyltetrahydrofolate + H2O <=> Formate + Tetrahydrofolate (R00944, EC 3.5.1.10). Catalysed by formyltetrahydrofolate deformylase: purU (U0041_09965), purU (U0041_18130), purU (U0041_19305).
* 10-Formyltetrahydrofolate <=> Tetrahydrofolate. 10-Formyltetrahydrofolate + 5'-Phosphoribosylglycinamide <=> Tetrahydrofolate + 5'-Phosphoribosyl-N-formylglycinamide (R04325, EC 2.1.2.2). Catalysed by phosphoribosylglycinamide formyltransferase 1: purN.
* 10-Formyltetrahydrofolate <=> Tetrahydrofolate. 10-Formyltetrahydrofolate + 1-(5'-Phosphoribosyl)-5-amino-4-imidazolecarboxamide <=> Tetrahydrofolate + 1-(5'-Phosphoribosyl)-5-formamido-4-imidazolecarboxamide (R04560, EC 2.1.2.3). Catalysed by phosphoribosylaminoimidazolecarboxamide formyltransferase / IMP cyclohydrolase: purH (U0041_02335).

[Other genes on the map]
* gcvPA (U0041_12335): glycine cleavage system P protein (glycine dehydrogenase) subunit 1 [K00282; EC 1.4.4.2]
* lpdA (U0041_07250): dihydrolipoyl dehydrogenase [K00382; EC 1.8.1.4]
* lpdA (U0041_13050): dihydrolipoyl dehydrogenase [K00382; EC 1.8.1.4]
* gcvH (U0041_12340): glycine cleavage system H protein [K02437]
